YL32 (AGStecher/OMM12-Resource): purine nucleobases degradation I (anaerobic)
Organism: Enterocloster clostridioformis
9 reactions and 18 genes.

1. ATP:acetate phosphotransferase, EC 2.7.2.1
   ATP + Acetate <=> ADP + Acetylphosphate  (cytosol)
   Genes: QQR00550_1

2. Guanine aminohydrolase, EC 3.5.4.3
   H2O + H+ + Guanine => NH3 + XAN  (cytosol)
   Genes: QQQ99314_1

3. hypoxanthine:NAD+ oxidoreductase, EC 1.17.1.4, 1.1.1.204
   H2O + NAD + HYXN <=> H+ + NADH + XAN  (cytosol)
   Genes: (QQQ99316_1 or QQQ99496_1 or QQQ99824_1 or QQR01569_1 or QQR02500_1) and (QQQ99317_1 or QQQ99823_1 or QQR03244_1)

4. 5-Formiminotetrahydrofolate ammonia-lyase (cyclizing), EC 4.3.1.4
   2 H+ + 5-Formiminotetrahydrofolate => NH3 + 5-10-Methenyltetrahydrofolate  (cytosol)
   Genes: QQQ99156_1

5. 5,10-Methenyltetrahydrofolate 5-hydrolase(decyclizing), EC 3.5.4.9
   H2O + 5-10-Methenyltetrahydrofolate <=> H+ + 10-Formyltetrahydrofolate  (cytosol)
   Genes: QQQ99163_1

6. 10-Formyltetrahydrofolate amidohydrolase, EC 3.5.1.10
   H2O + 10-Formyltetrahydrofolate => H+ + Formate + Tetrahydrofolate  (cytosol)

7. 5-Formiminotetrahydrofolate:glycine N-formiminotransferase, EC 2.1.2.4
   Glycine + 5-Formiminotetrahydrofolate <=> Tetrahydrofolate + Formiminoglycine  (cytosol)

8. 4-aminoimidazole aminohydrolase, EC 3.5.4.8
   H2O + Aminoimidazole <=> H+ + NH3 + Imidazolone  (cytosol)

9. acetyl-phosphate ammonia:thioredoxin disulfide oxidoreductase(glycine-forming), EC 1.21.4.2
   Phosphate + H+ + Glycine + trdrd => H2O + NH3 + Acetylphosphate + trdox  (cytosol)
   Genes: (QQQ98145_1 or QQQ98453_1 or QQQ99458_1 or QQR03262_1) and QQQ98148_1 and QQQ98149_1

Genes: QQR00550_1, QQQ99163_1, QQQ99314_1, QQQ99316_1, QQQ99496_1, QQQ99824_1, QQR01569_1, QQR02500_1, QQQ99317_1, QQQ99823_1, QQR03244_1, QQQ99156_1, QQQ98145_1, QQQ98453_1, QQQ99458_1, QQR03262_1, QQQ98148_1, QQQ98149_1